# Histidine metabolism - Nocardioides mesophilus
KEGG pathway nmes00340
Organism: Nocardioides mesophilus (Prokaryotes > Bacteria > Actinomycetota > Nocardioides)
Derived from the reference map by orthology, which does not show that the pathway is active here.
Class: Metabolism > Amino acid metabolism

Histidine biosynthesis, PRPP => histidine (module M00026, complete in this genome):
Step 1: 5-Phospho-alpha-D-ribose 1-diphosphate <=> 1-(5-Phospho-D-ribosyl)-ATP. 1-(5-Phospho-D-ribosyl)-ATP + Diphosphate <=> ATP + 5-Phospho-alpha-D-ribose 1-diphosphate (R01071, EC 2.4.2.17). Catalysed by ATP phosphoribosyltransferase: H9L09_19290.
Step 2: 1-(5-Phospho-D-ribosyl)-ATP => Phosphoribosyl-AMP. 1-(5-Phospho-D-ribosyl)-ATP + H2O <=> Phosphoribosyl-AMP + Diphosphate (R04035, EC 3.6.1.31). Catalysed by phosphoribosyl-ATP pyrophosphohydrolase: H9L09_19285.
Step 3: Phosphoribosyl-AMP => 5-(5-Phospho-D-ribosylaminoformimino)-1-(5-phosphoribosyl)-imidazole-4-carboxamide. Phosphoribosyl-AMP + H2O <=> 5-(5-Phospho-D-ribosylaminoformimino)-1-(5-phosphoribosyl)-imidazole-4-carboxamide (R04037, EC 3.5.4.19). Catalysed by phosphoribosyl-AMP cyclohydrolase: hisI (H9L09_00735).
Step 4: 5-(5-Phospho-D-ribosylaminoformimino)-1-(5-phosphoribosyl)-imidazole-4-carboxamide <=> N-(5'-Phospho-D-1'-ribulosylformimino)-5-amino-1-(5''-phospho-D-ribosyl)-4-imidazolecarboxamide (R04640, EC 5.3.1.16). Catalysed by phosphoribosyl isomerase A: priA (H9L09_00755).
Step 5: N-(5'-Phospho-D-1'-ribulosylformimino)-5-amino-1-(5''-phospho-D-ribosyl)-4-imidazolecarboxamide => D-erythro-1-(Imidazol-4-yl)glycerol 3-phosphate. N-(5'-Phospho-D-1'-ribulosylformimino)-5-amino-1-(5''-phospho-D-ribosyl)-4-imidazolecarboxamide + L-Glutamine <=> D-erythro-1-(Imidazol-4-yl)glycerol 3-phosphate + 1-(5'-Phosphoribosyl)-5-amino-4-imidazolecarboxamide + L-Glutamate (R04558, EC 4.3.2.10). Catalysed by imidazole glycerol-phosphate synthase subunit HisF: hisF (H9L09_00760); imidazole glycerol-phosphate synthase subunit HisH: hisH (H9L09_00770).
Step 6: D-erythro-1-(Imidazol-4-yl)glycerol 3-phosphate => 3-(Imidazol-4-yl)-2-oxopropyl phosphate. D-erythro-1-(Imidazol-4-yl)glycerol 3-phosphate <=> 3-(Imidazol-4-yl)-2-oxopropyl phosphate + H2O (R03457, EC 4.2.1.19). Catalysed by imidazoleglycerol-phosphate dehydratase: hisB (H9L09_00775).
Step 7: 3-(Imidazol-4-yl)-2-oxopropyl phosphate <=> L-Histidinol phosphate. L-Histidinol phosphate + 2-Oxoglutarate <=> 3-(Imidazol-4-yl)-2-oxopropyl phosphate + L-Glutamate (R03243, EC 2.6.1.9). Catalysed by histidinol-phosphate aminotransferase: H9L09_00780, hisC (H9L09_08095).
Step 8: L-Histidinol phosphate => L-Histidinol. L-Histidinol phosphate + H2O <=> L-Histidinol + Orthophosphate (R03013, EC 3.1.3.15). Catalysed by histidinol-phosphatase: hisN (H9L09_15540).
Step 9: L-Histidinol => L-Histidinal. L-Histidinol + NAD+ <=> L-Histidinal + NADH + H+ (R03012, EC 1.1.1.23). Catalysed by histidinol dehydrogenase: hisD (H9L09_00785).
Step 10: L-Histidinal => L-Histidine. L-Histidinal + H2O + NAD+ <=> L-Histidine + NADH + H+ (R01163, EC 1.1.1.23). Catalysed by histidinol dehydrogenase: hisD.

Histidine degradation, histidine => N-formiminoglutamate => glutamate (module M00045, partly present):
Step 1: L-Histidine => Urocanate. L-Histidine <=> Urocanate + Ammonia (R01168, EC 4.3.1.3). Catalysed by histidine ammonia-lyase: hutH (H9L09_07740).
Step 2: Urocanate => 4-Imidazolone-5-propanoate. 4-Imidazolone-5-propanoate <=> Urocanate + H2O (R02914, EC 4.2.1.49). Catalysed by urocanate hydratase: hutU (H9L09_07735).
Step 3: 4-Imidazolone-5-propanoate => N-Formimino-L-glutamate. 4-Imidazolone-5-propanoate + H2O <=> N-Formimino-L-glutamate (R02288, EC 3.5.2.7). Catalysed by imidazolonepropionase: H9L09_07710.
Step 4: N-Formimino-L-glutamate => N-Formyl-L-glutamate. Reaction R02286. No gene is listed for this step.
Step 5: N-Formyl-L-glutamate => L-Glutamate. Reaction R00525. No gene is listed for this step.

Further reactions:
  Imidazole-4-acetaldehyde => Imidazole-4-acetate. Imidazole-4-acetaldehyde + NAD+ + H2O <=> Imidazole-4-acetate + NADH + H+ (R04065, EC 1.2.1.3). Catalysed by aldehyde dehydrogenase (NAD+): H9L09_04530, H9L09_18035.

Modules complete in this genome:
  Histidine biosynthesis, PRPP => histidine (M00026)
